Organism: Digitaria exilis

Inferred computationally, by protein orthology, from the curated rice pathway; names of forms and residue numbers follow that pathway's proteins.

Steps:

Step 1. sucrose+sucrose->1-kestotriose+beta-D-glucose
2 Suc => 1-kestotriose + beta-D-glucose
Compartment: cytosol
Catalysed by: beta-fructofuranosidase, sucrose 1F-fructosyltransferase activity (EC 2.4.1.99)
Where:
  Suc = sucrose
  1-kestotriose = 1-kestose
  beta-D-glucose = D-glucopyranose
  beta-fructofuranosidase = any of Homologues of glycosyl hydrolases (LOC_OS02G01590.1), Homologues of glycosyl hydrolases (LOC_OS04G45290.1)
  Homologues of glycosyl hydrolases (LOC_OS02G01590.1) = any of Dexi1A01G0000630, Dexi1B01G0000530
  Homologues of glycosyl hydrolases (LOC_OS04G45290.1) = any of Dexi7B01G0014690, Dexi7A01G0013870

Participating genes (4): Dexi1A01G0000630, Dexi1B01G0000530, Dexi7A01G0013870, Dexi7B01G0014690

Name of the pathway: Fructan biosynthesis
Plant Reactome R-DEX-1119360; GO: fructan biosynthetic process (GO:0010146)

Part of: Carbohydrate metabolism